Glycine and Serine Metabolism in Halothermothrix orenii H 168 H 168 DSM 9562
Subsystem of EMBL GEMs Halothermothrix orenii H 168 H 168 DSM 9562, a genome-scale metabolic model of Halothermothrix orenii H 168 H 168 DSM 9562. It holds 8 reactions and 11 genes.
The model file names no subsystems; reactions are grouped by the subsystem or pathway that their identifiers have in BiGG, VMH, KEGG or MetaCyc, so a group may be only a fragment of its pathway.

- L-Alanine + Glyoxylate <-> Glycine + Pyruvate in the cytosol. Alanine glyoxylate aminotransferase  irreversible (EC 2.6.1.44), encoded by WP_012636090.1.
- L-Serine + 5,6,7,8-Tetrahydrofolate <-> Glycine + H2O + 5,10-Methylenetetrahydrofolate in the cytosol. Glycine hydroxymethyltransferase, reversible (EC 2.1.2.1), encoded by WP_012636545.1.
- Acetyl-CoA + Glycine <-> L-2-Amino-3-oxobutanoate + CoA in the cytosol. Glycine C-acetyltransferase (EC 2.3.1.37), no gene assigned.
- ATP + (R)-Glycerate -> D-Glycerate 2-phosphate + ADP + H+ in the cytosol. Glycerate kinase (EC 2.7.1.31), encoded by WP_015924008.1.
- 3-Phospho-D-glycerate + NAD+ -> 3-Phosphohydroxypyruvate + H+ + NADH in the cytosol. Phosphoglycerate dehydrogenase (EC 1.1.1.95), encoded by WP_012636091.1 or WP_015923444.1.
- 3-Phosphohydroxypyruvate + L-Glutamate -> 2-Oxoglutarate + O-Phospho-L-serine in the cytosol. Phosphoserine transaminase (EC 2.6.1.52), no gene assigned.
- H2O + O-Phospho-L-serine -> Phosphate + L-Serine in the cytosol. Phosphoserine phosphatase (L-serine) (EC 3.1.3.3), encoded by WP_012636067.1 or WP_012636376.1.
- L-Serine -> Ammonium + Pyruvate in the cytosol. L-serine deaminase (EC 4.3.1.19), encoded by WP_012635874.1 or WP_015923804.1 or (WP_012636565.1 and WP_012636566.1).

Genes: WP_012636090.1, WP_012636545.1, WP_015924008.1, WP_012636091.1, WP_015923444.1, WP_012636067.1, WP_012636376.1, WP_012635874.1, WP_015923804.1, WP_012636565.1, WP_012636566.1